MapMan bin: Cell wall organisation > cutin and suberin > cutin polyester biosynthesis > cutin synthase (DCR)
Species: Quercus lobata
Database: MapMan bin assignment (PLAZA 5.0)
Identifier: 21.9.5.3
Parent bin: Cell wall organisation > cutin and suberin > cutin polyester biosynthesis

Genes assigned to this bin (1):
- PEL3 (HXXXD-type acyl-transferase family protein)
